A KEGG organism pathway
Organism: Tessaracoccus aquimaris (Prokaryotes > Bacteria > Actinomycetota > Tessaracoccus)
Projected from a reference pathway through KEGG orthologs, so not all of it need apply to this organism.

Reaction sequence 1
1. D-Fructose 6-phosphate => D-Glucosamine 6-phosphate. L-Glutamine + D-Fructose 6-phosphate <=> L-Glutamate + D-Glucosamine 6-phosphate (R00768, EC 2.6.1.16). Catalysed by glutamine---fructose-6-phosphate transaminase (isomerizing): BW730_10155.
2. D-Glucosamine 6-phosphate <=> alpha-D-Glucosamine 1-phosphate. alpha-D-Glucosamine 1-phosphate <=> D-Glucosamine 6-phosphate (R02060, EC 5.4.2.10). Catalysed by phosphoglucosamine mutase: BW730_08640.
3. alpha-D-Glucosamine 1-phosphate => N-Acetyl-alpha-D-glucosamine 1-phosphate. Acetyl-CoA + alpha-D-Glucosamine 1-phosphate <=> CoA + N-Acetyl-alpha-D-glucosamine 1-phosphate (R05332, EC 2.3.1.157). Catalysed by bifunctional UDP-N-acetylglucosamine pyrophosphorylase / glucosamine-1-phosphate N-acetyltransferase: BW730_11295.
4. N-Acetyl-alpha-D-glucosamine 1-phosphate => UDP-N-acetyl-alpha-D-glucosamine. UTP + N-Acetyl-alpha-D-glucosamine 1-phosphate <=> Diphosphate + UDP-N-acetyl-alpha-D-glucosamine (R00416, EC 2.7.7.23). Catalysed by bifunctional UDP-N-acetylglucosamine pyrophosphorylase / glucosamine-1-phosphate N-acetyltransferase: BW730_11295.
5. UDP-N-acetyl-alpha-D-glucosamine => UDP-N-acetyl-3-(1-carboxyvinyl)-D-glucosamine. Phosphoenolpyruvate + UDP-N-acetyl-alpha-D-glucosamine <=> UDP-N-acetyl-3-(1-carboxyvinyl)-D-glucosamine + Orthophosphate (R00660, EC 2.5.1.7). Catalysed by UDP-N-acetylglucosamine 1-carboxyvinyltransferase: BW730_05430.
6. UDP-N-acetyl-3-(1-carboxyvinyl)-D-glucosamine => UDP-N-acetylmuramate. UDP-N-acetylmuramate + NAD+ <=> UDP-N-acetyl-3-(1-carboxyvinyl)-D-glucosamine + NADH + H+ (R03191, EC 1.3.1.98). Catalysed by UDP-N-acetylmuramate dehydrogenase: BW730_01470. Alternatively: UDP-N-acetylmuramate + NADP+ <=> UDP-N-acetyl-3-(1-carboxyvinyl)-D-glucosamine + NADPH + H+ (R03192, EC 1.3.1.98). Catalysed by UDP-N-acetylmuramate dehydrogenase: BW730_01470.

Reaction sequence 2
1. alpha-D-Glucose => alpha-D-Glucose 6-phosphate. ATP + alpha-D-Glucose <=> ADP + alpha-D-Glucose 6-phosphate (R01786, EC 2.7.1.2). Catalysed by glucokinase: BW730_10565, BW730_17070. Alternatively: Polyphosphate + alpha-D-Glucose <=> Polyphosphate + alpha-D-Glucose 6-phosphate (R02189, EC 2.7.1.63). Catalysed by polyphosphate glucokinase: BW730_17170.
2. alpha-D-Glucose 6-phosphate <=> D-Glucose 1-phosphate. D-Glucose 1-phosphate <=> alpha-D-Glucose 6-phosphate (R00959, EC 5.4.2.2). Catalysed by phosphoglucomutase: BW730_06530.
3. D-Glucose 1-phosphate <=> UDP-glucose. UTP + D-Glucose 1-phosphate <=> Diphosphate + UDP-glucose (R00289, EC 2.7.7.9). Catalysed by UTP--glucose-1-phosphate uridylyltransferase: BW730_11515.

Reaction sequence 3
1. D-Fructose 6-phosphate <=> D-Mannose 6-phosphate. D-Mannose 6-phosphate <=> D-Fructose 6-phosphate (R00772, EC 5.3.1.8). Catalysed by mannose-6-phosphate isomerase: BW730_11715.
2. D-Mannose 6-phosphate <=> D-Mannose 1-phosphate (R01818, EC 5.4.2.8). Catalysed by phosphomannomutase: manB (BW730_09365), BW730_09570.
3. D-Mannose 1-phosphate <=> GDP-mannose. GTP + D-Mannose 1-phosphate <=> Diphosphate + GDP-mannose (R00885, EC 2.7.7.13). Catalysed by mannose-1-phosphate guanylyltransferase: BW730_09405.

Further reactions
UDP-glucose => UDP-glucuronate. UDP-glucose + H2O + 2 NAD+ <=> UDP-glucuronate + 2 NADH + 2 H+ (R00286, EC 1.1.1.22). Catalysed by UDPglucose 6-dehydrogenase: BW730_17140.
alpha-D-Galactose => alpha-D-Galactose 1-phosphate. ATP + alpha-D-Galactose <=> ADP + alpha-D-Galactose 1-phosphate (R01092, EC 2.7.1.6). Catalysed by galactokinase: BW730_01190, BW730_06725.
UDP-glucose <=> UDP-alpha-D-galactose (R00291, EC 5.1.3.2). Catalysed by UDP-glucose 4-epimerase: BW730_14935.
D-Glucosamine 6-phosphate => D-Fructose 6-phosphate. D-Glucosamine 6-phosphate + H2O <=> D-Fructose 6-phosphate + Ammonia (R00765, EC 3.5.99.6). Catalysed by glucosamine-6-phosphate deaminase: BW730_11650.
N-Acetyl-D-mannosamine 6-phosphate <=> N-Acetyl-D-glucosamine 6-phosphate. N-Acetyl-D-glucosamine 6-phosphate <=> N-Acetyl-D-mannosamine 6-phosphate (R02087, EC 5.1.3.9). Catalysed by N-acylglucosamine-6-phosphate 2-epimerase: BW730_17075.
N-Acetyl-D-glucosamine 6-phosphate => D-Glucosamine 6-phosphate. N-Acetyl-D-glucosamine 6-phosphate + H2O <=> D-Glucosamine 6-phosphate + Acetate (R02059, EC 3.5.1.25). Catalysed by N-acetylglucosamine-6-phosphate deacetylase: BW730_11610.
N-Acetyl-D-glucosamine => N-Acetyl-D-glucosamine 6-phosphate. Protein N(pi)-phospho-L-histidine + N-Acetyl-D-glucosamine <=> Protein histidine + N-Acetyl-D-glucosamine 6-phosphate (R05199, EC 2.7.1.193). Catalysed by sugar PTS system EIIA component: BW730_05400, BW730_06140.
Chitobiose => N-Acetyl-D-glucosamine. Chitobiose + H2O <=> 2 N-Acetyl-D-glucosamine (R00022, EC 3.2.1.52). Catalysed by beta-N-acetylhexosaminidase: BW730_02285; hexosaminidase: BW730_16770.
N-Acetylmuramate => N-Acetylmuramic acid 6-phosphate. N-Acetylmuramate + Protein N(pi)-phospho-L-histidine <=> N-Acetylmuramic acid 6-phosphate + Protein histidine (R08559, EC 2.7.1.192). Catalysed by sugar PTS system EIIA component: BW730_05400, BW730_06140.
alpha-D-Glucose 6-phosphate <=> beta-D-Fructose 6-phosphate (R02740, EC 5.3.1.9). Catalysed by glucose-6-phosphate isomerase: BW730_17100.
alpha-D-Glucose 6-phosphate <=> D-Fructose 6-phosphate (R13199, EC 5.3.1.9). Catalysed by glucose-6-phosphate isomerase: BW730_17100.
D-Glucose 1-phosphate <=> ADP-glucose. ATP + D-Glucose 1-phosphate <=> Diphosphate + ADP-glucose (R00948, EC 2.7.7.27). Catalysed by glucose-1-phosphate adenylyltransferase: BW730_10245.
D-Glucose 1-phosphate => dTDP-glucose. dTTP + D-Glucose 1-phosphate <=> Diphosphate + dTDP-glucose (R02328, EC 2.7.7.24). Catalysed by glucose-1-phosphate thymidylyltransferase: BW730_01195, BW730_17445.
1,4-beta-D-Xylan => D-Xylose. D-Xylose + 1,4-beta-D-Xylan <=> 1,4-beta-D-Xylan + H2O (R01433, EC 3.2.1.37). Catalysed by xylan 1,4-beta-xylosidase: BW730_11435.
Arabinan => L-Arabinose. Arabinan + H2O <=> Arabinan + L-Arabinose (R01762, EC 3.2.1.55). Catalysed by alpha-L-arabinofuranosidase: BW730_04385, BW730_04440, BW730_13345.
D-Fructose => D-Fructose 6-phosphate. ATP + D-Fructose <=> ADP + D-Fructose 6-phosphate (R00760, EC 2.7.1.4). Catalysed by fructokinase: BW730_04215.
D-Glucose => alpha-D-Glucose 6-phosphate. Protein N(pi)-phospho-L-histidine + D-Glucose <=> Protein histidine + alpha-D-Glucose 6-phosphate (R02738, EC 2.7.1.199). Catalysed by sugar PTS system EIIA component: BW730_05400, BW730_06140.

The pathway described above: Amino sugar and nucleotide sugar metabolism - Tessaracoccus aquimaris
KEGG pathway tes00520
Class: Metabolism > Glycan biosynthesis and metabolism

Modules complete in this genome
UDP-Glc biosynthesis, Glc => UDP-Glc (M00549)
UDP-GlcNAc biosynthesis, prokaryotes, Fru-6P => UDP-GlcNAc (M00909)
UDP-MurNAc biosynthesis, Fru-6P => UDP-MurNAc (M00995)
GDP-Man biosynthesis, Fru-6P => GDP-Man (M01000)
